Organism: Mycolicibacterium diernhoferi. Proteins placed by automatic annotation (unreviewed entries).

Sub-pathway: 1,4-dihydroxy-2-naphthoate from chorismate
Step 2 of 7: 2-succinyl-5-enolpyruvyl-6-hydroxy-3-cyclohexene-1-carboxylic-acid synthase (EC 2.2.1.9). Genes: menD (CRI78_07680, A0A1Q4HCP2)
  isochorismate + 2-oxoglutarate + H(+) = 5-enolpyruvoyl-6-hydroxy-2-succinyl-cyclohex-3-ene-1-carboxylate + CO2 [RHEA:25593]
Step 4 of 7: o-succinylbenzoate synthase (EC 4.2.1.113). Genes: menC (CRI78_07710, A0A1Q4HD12)
  (1R,6R)-6-hydroxy-2-succinyl-cyclohexa-2,4-diene-1-carboxylate = 2-succinylbenzoate + H2O [RHEA:10196]
Step 6 of 7: 1,4-dihydroxy-2-naphthoyl-CoA synthase (EC 4.1.3.36). Genes: menB (CRI78_07780, A0A1Q4HCC1)
  2-succinylbenzoyl-CoA + H(+) = 1,4-dihydroxy-2-naphthoyl-CoA + H2O [RHEA:26562]

Pathway: 1,4-dihydroxy-2-naphthoate biosynthesis (quinol/quinone metabolism) in Mycolicibacterium diernhoferi.
